Generation of precursor metabolites and energy

Organism: Papaver somniferum
Source: Plant Reactome R-PSO-2961031; GO: generation of precursor metabolites and energy (GO:0006091)

Inferred computationally, by protein orthology, from the curated rice pathway; names of forms and residue numbers follow that pathway's proteins.

Parent pathway: Metabolism and regulation
Child pathways:
- Mitochondrial pyruvate metabolism
- TCA cycle (plant)

Members (sub-pathways included) (30): C5167_003735, C5167_009390, C5167_014223, C5167_021702, C5167_038154, C5167_040858, LOC113274902, LOC113276107, LOC113289231, LOC113289232, LOC113290431, LOC113297073, LOC113298350, LOC113299574, LOC113302262, LOC113303401, LOC113303802, LOC113304446, LOC113309208, LOC113309715, LOC113310801, LOC113318419, LOC113321492, LOC113321846, LOC113322204, LOC113322874, LOC113333314, LOC113347002, LOC113347365, LOC113349865